# Protein modification > acetylation > NatC N-terminal acetylase complex > auxiliary component NAA35

Organism: Daucus carota
Source: MapMan bin assignment (PLAZA 5.0)

Genes assigned to this bin (1):
- DCAR_009327

Identifier: 18.2.3.2
Parent bin: Protein modification > acetylation > NatC N-terminal acetylase complex
